One subsystem of KBase model GCF_000238995.1, a genome-scale metabolic model of Mycoplasma haemocanis str. Illinois: 3 reactions.
The model file names no subsystems; reactions are grouped by the subsystem or pathway that their identifiers have in BiGG, VMH, KEGG or MetaCyc, so a group may be only a fragment of its pathway.

1. L-Kynurenine hydrolase, EC 3.7.1.3
   L-Alanine + H+ + Anthranilate → H2O + L-Kynurenine  (cytosol)

2. N-Formyl-L-kynurenine amidohydrolase, EC 3.5.1.9
   Formate + H+ + L-Kynurenine → H2O + N-Formylkynurenine  (cytosol)

3. L-tryptophan:oxygen 2,3-oxidoreductase (decyclizing), EC 1.13.11.11, 1.13.11.52
   N-Formylkynurenine → O2 + L-Tryptophan  (cytosol)

Subsystem: Tryptophan metabolism